MapMan bin: Secondary metabolism > phenolics > p-coumaroyl-CoA biosynthesis > cinnamate 4-hydroxylase (C4H)
Species: Chenopodium quinoa
Database: MapMan bin assignment (PLAZA 5.0)
Identifier: 9.2.1.2
Parent bin: Secondary metabolism > phenolics > p-coumaroyl-CoA biosynthesis

Genes assigned to this bin (2):
- LOC110684225 (trans-cinnamate 4-monooxygenase-like)
- LOC110684642 (trans-cinnamate 4-monooxygenase)
